DNA replication in Secundilactobacillus silagei JCM 19001

Class: Genetic information processing. Proteins placed by automatic annotation (unreviewed entries).

Member: ribonucleoside-diphosphate reductase (EC 1.17.4.1). Genes: nrdF (IWT126_00917, A0A1Z5IGK1), nrdE (IWT126_00918, A0A1Z5IGY2)
  a 2'-deoxyribonucleoside 5'-diphosphate + [thioredoxin]-disulfide + H2O = a ribonucleoside 5'-diphosphate + [thioredoxin]-dithiol [RHEA:23252]
